RNA polymerase in Chondromyces crocatus Cm c5

Genome GCF_001189295.1 (Myxococcota); 8 of 16 orthologous groups present.

- RpoA, DNA-directed RNA polymerase, alpha subunit/40 kD subunit (COG0202): CMC5_RS03775 (WP_281180823.1, 359 aa)
- RpoB, DNA-directed RNA polymerase, beta subunit/140 kD subunit (COG0085): CMC5_RS07640 (WP_050429780.1, 1377 aa)
- RpoC, DNA-directed RNA polymerase, beta' subunit/160 kD subunit (COG0086): CMC5_RS07645 (WP_050429781.1, 1427 aa)
- RpoD, DNA-directed RNA polymerase, sigma subunit (sigma70/sigma32) (COG0568): CMC5_RS02220 (WP_082363365.1, 442 aa), CMC5_RS09420 (WP_050430082.1, 275 aa), CMC5_RS19505 (WP_050431833.1, 638 aa), CMC5_RS24020 (WP_245677718.1, 248 aa), CMC5_RS32750 (WP_245677925.1, 431 aa), CMC5_RS36150 (WP_050434669.1, 284 aa), CMC5_RS36750 (WP_169796769.1, 495 aa), CMC5_RS40335 (WP_050435394.1, 273 aa)
- RpoE, DNA-directed RNA polymerase specialized sigma subunit, sigma24 family (COG1595): CMC5_RS00715 (WP_245678200.1, 278 aa), CMC5_RS01235 (WP_245678213.1, 196 aa), CMC5_RS01255 (WP_156338027.1, 217 aa), CMC5_RS01760 (WP_050428786.1, 195 aa), CMC5_RS02335 (WP_050428882.1, 230 aa), CMC5_RS04195 (WP_050429204.1, 195 aa), CMC5_RS04360 (WP_050429233.1, 206 aa), CMC5_RS05060 (WP_245678301.1, 226 aa), CMC5_RS05575 (WP_082362263.1, 134 aa), CMC5_RS07685 (WP_082362312.1, 206 aa), CMC5_RS09830 (WP_050430155.1, 189 aa), CMC5_RS10165 (WP_169796503.1, 218 aa), CMC5_RS11275 (WP_050430408.1, 276 aa), CMC5_RS11910 (WP_050430519.1, 167 aa), CMC5_RS13300 (WP_050430760.1, 167 aa), CMC5_RS15695 (WP_050431194.1, 600 aa), CMC5_RS18055 (WP_245678500.1, 251 aa), CMC5_RS18215 (WP_050431622.1, 194 aa), CMC5_RS19095 (WP_245678509.1, 221 aa), CMC5_RS20630 (WP_050432022.1, 459 aa), CMC5_RS20790 (WP_218920290.1, 292 aa), CMC5_RS21720 (WP_245677687.1, 227 aa), CMC5_RS22075 (WP_063796620.1, 333 aa), CMC5_RS23295 (WP_245677708.1, 200 aa), CMC5_RS24070 (WP_169796636.1, 191 aa), CMC5_RS25150 (WP_156338859.1, 145 aa), CMC5_RS26850 (WP_063796355.1, 231 aa), CMC5_RS26915 (WP_050433109.1, 316 aa), CMC5_RS29540 (WP_169796703.1, 307 aa), CMC5_RS32315 (WP_156339023.1, 221 aa), CMC5_RS32845 (WP_245677934.1, 234 aa), CMC5_RS33355 (WP_050434184.1, 217 aa), CMC5_RS34745 (WP_082363065.1, 179 aa), CMC5_RS35550 (WP_218920141.1, 183 aa), CMC5_RS36100 (WP_050434661.1, 215 aa), CMC5_RS36385 (WP_050434711.1, 290 aa), CMC5_RS36500 (WP_050434728.1, 206 aa), CMC5_RS37200 (WP_245678074.1, 266 aa), CMC5_RS38500 (WP_050435068.1, 217 aa), CMC5_RS40155 (WP_082363277.1, 231 aa), CMC5_RS41375 (WP_050435581.1, 204 aa), CMC5_RS48490 (WP_156338588.1, 441 aa)
- RpoN, DNA-directed RNA polymerase specialized sigma subunit, sigma54 homolog (COG1508): CMC5_RS00210 (WP_050428522.1, 507 aa)
- RpoZ, DNA-directed RNA polymerase, subunit K/omega (COG1758): CMC5_RS37335 (WP_281180780.1, 76 aa)
- FliA, DNA-directed RNA polymerase specialized sigma subunit (COG1191): CMC5_RS10025 (WP_050430190.1, 297 aa), CMC5_RS12415 (WP_245678561.1, 256 aa), CMC5_RS43425 (WP_082362981.1, 222 aa)
Not found in this genome: RpoE (COG3343), RpoEps (COG5503), RpoF (COG1460), RPB5 (COG2012), RPB7 (COG1095), RPB9 (COG1594), RPB11 (COG1761), RPC10 (COG1996)
